Organism: Hordeum vulgare
Source: MapMan bin assignment (PLAZA 5.0)

Genes assigned to this bin (2):
- Horvu_MOREX_5H01G038800
- Horvu_MOREX_5H01G546400

MapMan bin: Phytohormone action > abscisic acid > biosynthesis > neoxanthin cleavage protein
Identifier: 11.1.1.4
Parent bin: Phytohormone action > abscisic acid > biosynthesis
